AGORA2 Bacillus paralicheniformis ATCC 9945a, a genome-scale metabolic model of Bacillus paralicheniformis ATCC 9945a: subsystems with one or two reactions

- 2-Hydroxymuconate <-> 4-Oxalocrotonate in the cytosol. 4-oxalocrotonate tautomerase (EC 5.3.2.6), encoded by BALI_RS19675 or BALI_RS19730.
Subsystem: Benzoate degradation

- 3-hydroxypropanoyl-CoA(4-) <-> Water + acryloyl-CoA(4-) in the cytosol. 3-Hydroxypropionyl-CoA hydro-lyase, encoded by BALI_RS15100.
Subsystem: Carbon fixation pathways in prokaryotes

- 4-nitrophenyl phosphate(2-) + Water -> proton + hydrogenphosphate + 4-Hydroxynitrobenzene, p-Nitrophenol in the cytosol. 4-Nitrophenyl phosphate phosphohydrolase (EC 3.1.3.1, 3.1.3.2, 3.1.3.41), encoded by BALI_RS12900.
- Benzamide + Water -> benzoate + Ammonium in the cytosol. Acylamide aminohydrolase (EC 3.5.1.4), encoded by BALI_RS07795.
Subsystem: Aminobenzoate degradation

- NG,NG-Dimethyl-L-arginine + Water <-> L-citrulline + Dimethylamine in the cytosol. NG,NG-Dimethyl-L-arginine dimethylamidohydrolase (EC 3.5.3.18), encoded by BALI_RS07555.
- Water + Peptide-L-methionine + Oxidized thioredoxin <-> Peptide-L-methionine (R)-S-oxide + Reduced thioredoxin in the cytosol. Peptide-methionine thioredoxin-disulfide S-oxidoreductase, encoded by BALI_RS11595.
Subsystem: Others

- L-Glutamyl-tRNA(Glu) + proton + Nicotinamide adenine dinucleotide phosphate - reduced -> L-Glutamate 1-semialdehyde + Nicotinamide adenine dinucleotide phosphate + tRNA (Glu) in the cytosol. glutamyl-tRNA reductase (EC 1.2.1.70), encoded by BALI_RS14900.
- ATP + L-glutamate + tRNA (Glu) -> AMP + L-Glutamyl-tRNA(Glu) + Diphosphate in the cytosol. Glutamyl-tRNA synthetase (EC 6.1.1.17), encoded by BALI_RS00555.
Subsystem: tRNA Charging

- Carbon dioxide + Water <-> proton + Bicarbonate in the cytosol. Carboxylic Acid Dissociation (EC 4.2.1.1), encoded by BALI_RS18315 or BALI_RS04670 or BALI_RS16100.
Subsystem: Miscellaneous

- Isopentenyl diphosphate <-> Dimethylallyl diphosphate in the cytosol. Isopentenyl-Diphosphate D-Isomerase (EC 5.3.3.2), encoded by BALI_RS12210.
Subsystem: Squalene and cholesterol synthesis

- 2-Methylnaphthalene + Fumarate -> Naphthyl-2-methyl-succinic acid in the cytosol. Spore photoproduct lyase (EC 4.1.99.-), encoded by BALI_RS08010.
- Naphthyl-2-methyl-succinic acid + Succinyl-CoA <-> Naphthyl-2-methyl-succinyl-CoA + Succinate in the cytosol. Acetyl-CoA:acetoacetyl-CoA transferase, alpha subunit (EC 2.8.3.8) (EC 2.8.3.-), encoded by BALI_RS11555 and BALI_RS11560.
Subsystem: Naphthalene degradation

- Water + Diphosphate -> proton + 2 hydrogenphosphate in the cytosol. Inorganic Diphosphatase (EC 3.6.1.1), encoded by BALI_RS19175.
Subsystem: Oxidative phosphorylation

- ATP + Lipoate <-> lipoyl-AMP(1-) + Diphosphate in the cytosol. RE1944 (EC 2.3.1.65), encoded by BALI_RS05980.
Subsystem: Lipoate metabolism

- Isochorismate -> Pyruvate + Salicylic acid, o-Hydroxybenzoic acid in the cytosol. Isochorismate pyruvate-lyase (salicylate-forming) (EC 4.1.99.-), encoded by BALI_RS08010.
Subsystem: Biosynthesis of siderophore group nonribosomal peptides